# RNA processing > pre-mRNA splicing > U6-associated LSm accessory ribonucleoprotein complex > component LSm1

Organism: Oropetium thomaeum
Source: MapMan bin assignment (PLAZA 5.0)

Genes assigned to this bin (1):
- Ot_Chr6_g20782

Identifier: 16.2.3.1
Parent bin: RNA processing > pre-mRNA splicing > U6-associated LSm accessory ribonucleoprotein complex
